L-glutamate biosynthesis III

Organism: Streptococcus thermophilus CBC-S77
Source: Streptococcus_thermophilus_CBC_S77_PGDB PathoLogic 1.0 (computationally predicted pathway/genome database)

Identifier: GLUTSYNIII-PWY
Pathway class: L-glutamate Biosynthesis
Evidence: computational

Steps:
1. ammonium + 2-oxoglutarate + NADPH + H+ <=> L-glutamate + H2O + NADP+ (EC 1.4.1.4; GLUTDEHYD-RXN)
   enzyme: NADP-specific glutamate dehydrogenase, encoded by gdh (NDNNOAAD_00520)

Genes (1): gdh
